A KEGG organism pathway
Organism: Chitinophaga pendula (Prokaryotes > Bacteria > Bacteroidota > Chitinophaga)
Derived from the reference map by orthology, which does not show that the pathway is active here.
Only part of this genome's gene assignments is listed here.

Genes:
  ligA (KTO58_22175): NAD-dependent DNA ligase LigA [K01972; EC 6.5.1.2]
  dnaB (KTO58_27260): replicative DNA helicase [K02314; EC 5.6.2.3]
  dnaG (KTO58_16175): DNA primase [K02316; EC 2.7.7.101]
  polA (KTO58_24100): DNA polymerase I [K02335; EC 2.7.7.7]
  dnaE (KTO58_12385): DNA polymerase III subunit alpha [K02337; EC 2.7.7.7]
  dnaN (KTO58_24515): DNA polymerase III subunit beta [K02338; EC 2.7.7.7]
  holA (KTO58_02315): DNA polymerase III subunit delta [K02340; EC 2.7.7.7]
  KTO58_15900: 3'-5' exonuclease [K02342; EC 2.7.7.7]
  KTO58_28325: DNA polymerase III subunit gamma/tau [K02343; EC 2.7.7.7]
  rnhA (KTO58_08270): ribonuclease HI [K03469; EC 3.1.26.4]
  KTO58_23340: ribonuclease HII [K03470; EC 3.1.26.4]

Name of this pathway: DNA replication - Chitinophaga pendula
KEGG pathway chf03030
Class: Genetic Information Processing > Replication and repair

A complex network of interacting proteins and enzymes is required for DNA replication. Generally, DNA replication follows a multistep enzymatic pathway. At the DNA replication fork, a DNA helicase (DnaB or MCM complex) precedes the DNA synthetic machinery and unwinds the duplex parental DNA in cooperation with the SSB or RPA. On the leading strand, replication occurs continuously in a 5 to 3 direction, whereas on the lagging strand, DNA replication occurs discontinuously by synthesis and joining of short Okazaki fragments. In prokaryotes, the leading strand replication apparatus consists of a DNA polymerase (pol III core), a sliding clamp (beta), and a clamp loader (gamma delta complex). The DNA primase (DnaG) is needed to form RNA primers. Normally, during replication of the lagging-strand DNA template, an RNA primer is removed either by an RNase H or by the 5 to 3 exonuclease activity of DNA pol I, and the DNA ligase joins the Okazaki fragments. In eukaryotes, three DNA polymerases (alpha, delta, and epsilon) have been identified. DNA primase forms a permanent complex with DNA polymerase alpha. PCNA and RFC function as a clamp and a clamp loader. FEN 1 and RNase H1 remove the RNA from the Okazaki fragments and DNA ligase I joins the DNA.
